# Cell cycle organisation > organellar DNA replication

Organism: Solanum tuberosum
Source: MapMan bin assignment (PLAZA 5.0)

Cell cycle organisation > organellar DNA replication > DNA polymerase (POP) (1):
- LOC102581629 (DNA polymerase I B, chloroplastic/mitochondrial-like)

Cell cycle organisation > organellar DNA replication > type-Ia DNA topoisomerase (1):
- PGSC0003DMG400012781

Cell cycle organisation > organellar DNA replication > single-stranded DNA (ssDNA) maintenance (4):
LOC102578435, LOC102583761, LOC102591314, PGSC0003DMG400001770

Cell cycle organisation > organellar DNA replication > DNA recombination (6):
LOC102587460 LOC102601709 PGSC0003DMG400025355 LOC102577630 PGSC0003DMG400004431 LOC102577544

Cell cycle organisation > organellar DNA replication > genome stability maintenance (6):
- LOC102602812 (regulatory protein RecX)
- PGSC0003DMG400008143
- LOC102594430 (DNA repair protein recA homolog 3, mitochondrial)
- PGSC0003DMG402030493
- LOC102603127 (DNA repair protein RadA homolog)
- LOC102585921 (DNA repair protein recA homolog 1, chloroplastic)

Identifier: 13.5
Parent bin: Cell cycle organisation
Child terms with annotated genes: Cell cycle organisation > organellar DNA replication > DNA polymerase (POP) (1); Cell cycle organisation > organellar DNA replication > type-Ia DNA topoisomerase (1); Cell cycle organisation > organellar DNA replication > single-stranded DNA (ssDNA) maintenance (4); Cell cycle organisation > organellar DNA replication > DNA recombination (6); Cell cycle organisation > organellar DNA replication > genome stability maintenance (6)
